Protein translocation > plasmodesmata intercellular trafficking > regulatory protein (SIEL)
Carica papaya, MapMan bin assignment (PLAZA 5.0)

Identifier: 23.6.1
Parent bin: Protein translocation > plasmodesmata intercellular trafficking

Genes assigned to this bin (1):
- Cpa.g.sc861.1
